Pathway: Cyanoamino acid metabolism - Runella sp. SP2
KEGG pathway rup00460
Organism: Runella sp. SP2 (Prokaryotes > Bacteria > Bacteroidota > Runella)
Projected from a reference pathway through KEGG orthologs, so not all of it need apply to this organism.
Class: Metabolism > Metabolism of other amino acids

Reactions:
- alpha-Aminopropiononitrile => Alanine. alpha-Aminopropiononitrile + 2 H2O <=> Alanine + Ammonia (R03542, EC 3.5.5.1). Catalysed by nitrilase: DTQ70_06570.
- gamma-Amino-gamma-cyanobutanoate => Glutamate. gamma-Amino-gamma-cyanobutanoate + 2 H2O <=> Glutamate + Ammonia (R01887, EC 3.5.5.1). Catalysed by nitrilase: DTQ70_06570.
- L-Asparagine => L-Aspartate. L-Asparagine + H2O <=> L-Aspartate + Ammonia (R00485, EC 3.5.1.1). Catalysed by L-asparaginase: DTQ70_03340.
- 3-Cyano-L-alanine => gamma-Glutamyl-beta-cyanoalanine. 3-Cyano-L-alanine + L-Glutamate <=> gamma-Glutamyl-beta-cyanoalanine + H2O (R03970, EC 2.3.2.2). Catalysed by gamma-glutamyltranspeptidase / glutathione hydrolase: DTQ70_11070, ggt (DTQ70_26330).
- 3-Aminopropiononitrile => gamma-Glutamyl-beta-aminopropiononitrile. 3-Aminopropiononitrile + L-Glutamate <=> gamma-Glutamyl-beta-aminopropiononitrile + H2O (R03971, EC 2.3.2.2). Catalysed by gamma-glutamyltranspeptidase / glutathione hydrolase: DTQ70_11070, ggt.
- Dhurrin => (S)-4-Hydroxymandelonitrile. Dhurrin + H2O <=> (S)-4-Hydroxymandelonitrile + beta-D-Glucose (R10035, EC 3.2.1.21). Catalysed by beta-glucosidase: DTQ70_10400, DTQ70_06215.
- Glycine <=> L-Serine. 5,10-Methylenetetrahydrofolate + Glycine + H2O <=> Tetrahydrofolate + L-Serine (R00945, EC 2.1.2.1). Catalysed by glycine hydroxymethyltransferase: DTQ70_25780.
- Prunasin => Mandelonitrile. Prunasin + H2O <=> Mandelonitrile + D-Glucose (R02558, EC 3.2.1.21). Catalysed by beta-glucosidase: DTQ70_10400, DTQ70_06215.
- Amygdalin => Prunasin. Prunasin + D-Glucose <=> Amygdalin + H2O (R02985, EC 3.2.1.21). Catalysed by beta-glucosidase: DTQ70_10400, DTQ70_06215.
- Lotaustralin => (2R)-2-Hydroxy-2-methylbutanenitrile. Lotaustralin + H2O <=> (2R)-2-Hydroxy-2-methylbutanenitrile + beta-D-Glucose (R10039, EC 3.2.1.21). Catalysed by beta-glucosidase: DTQ70_10400, DTQ70_06215.
- Linamarin => Acetone cyanohydrin. Linamarin + H2O <=> Acetone cyanohydrin + beta-D-Glucose (R10040, EC 3.2.1.21). Catalysed by beta-glucosidase: DTQ70_10400, DTQ70_06215.
